Glycogen biosynthesis in Westerdykella ornata

Class: Glycan biosynthesis. Proteins placed by automatic annotation (unreviewed entries).

Member: glycogen(starch) synthase (EC 2.4.1.11). Genes: EI97DRAFT_433323 (A0A6A6JK52)
  [(1->4)-alpha-D-glucosyl](n) + UDP-alpha-D-glucose = [(1->4)-alpha-D-glucosyl](n+1) + UDP + H(+) [RHEA:18549]
Member: H(+)-transporting two-sector ATPase (EC 7.1.2.2). Genes: EI97DRAFT_498550 (A0A6A6JZ70)
  ATP + H2O + 4 H(+)(in) = ADP + phosphate + 5 H(+)(out) [RHEA:57720]
Other members. Genes: EI97DRAFT_60640 (A0A6A6JHP9)
